Urea cycle in Dictyobacter kobayashii

Class: Nitrogen metabolism. Proteins placed by automatic annotation (unreviewed entries).

Sub-pathway: L-ornithine and urea from L-arginine
Step 1 of 1: arginase (EC 3.5.3.1). Genes: KDK_21800 (A0A402AH01)
  L-arginine + H2O = urea + L-ornithine [RHEA:20569]
